# Folate biosynthesis - Acidithiobacillus thiooxidans
KEGG pathway atx00790
Organism: Acidithiobacillus thiooxidans (Prokaryotes > Bacteria > other Pseudomonadota > Acidithiobacillus)
The steps and any description are KEGG's general ones. This genome's genes are matched to them by orthology.
Class: Metabolism > Metabolism of cofactors and vitamins

[Molybdenum cofactor biosynthesis, GTP => molybdenum cofactor (module M00880, complete in this genome)]
1. GTP => (8S)-3',8-Cyclo-7,8-dihydroguanosine 5'-triphosphate. GTP + S-Adenosyl-L-methionine + Reduced acceptor <=> (8S)-3',8-Cyclo-7,8-dihydroguanosine 5'-triphosphate + 5'-Deoxyadenosine + L-Methionine + Acceptor (R09394, EC 4.1.99.22). Catalysed by GTP 3',8-cyclase: moaA1 (GCD22_03154), moaA2 (GCD22_01483).
2. (8S)-3',8-Cyclo-7,8-dihydroguanosine 5'-triphosphate => Precursor Z. (8S)-3',8-Cyclo-7,8-dihydroguanosine 5'-triphosphate + H2O <=> Precursor Z + Diphosphate (R11372, EC 4.6.1.17). Catalysed by cyclic pyranopterin monophosphate synthase: moaC (GCD22_03159).
3. Precursor Z => Molybdopterin. Precursor Z + 2 Thiocarboxy-[sulfur-carrier protein] <=> Molybdopterin + 2 Sulfur-carrier protein (R09395, EC 2.8.1.12). Catalysed by molybdopterin synthase catalytic subunit: moaE (GCD22_01009).
4. Molybdopterin => Adenylated molybdopterin. ATP + Molybdopterin <=> Diphosphate + Adenylated molybdopterin (R09726, EC 2.7.7.75). Catalysed by molybdopterin adenylyltransferase: moaB (GCD22_00031).
5. Adenylated molybdopterin => Molybdoenzyme molybdenum cofactor. Adenylated molybdopterin + Molybdate <=> Molybdoenzyme molybdenum cofactor + AMP + H2O (R09735, EC 2.10.1.1). Catalysed by molybdopterin molybdotransferase: moeA (GCD22_02886).

[Tetrahydrofolate biosynthesis, GTP => THF (module M00126, partly present)]
1. GTP => Formamidopyrimidine nucleoside triphosphate. GTP + H2O <=> Formamidopyrimidine nucleoside triphosphate (R00428, EC 3.5.4.16). Catalysed by GTP cyclohydrolase IB: folE2 (GCD22_01396).
2. Formamidopyrimidine nucleoside triphosphate => 2,5-Diaminopyrimidine nucleoside triphosphate. Formamidopyrimidine nucleoside triphosphate + H2O <=> 2,5-Diaminopyrimidine nucleoside triphosphate + Formate (R05046, EC 3.5.4.16). Catalysed by GTP cyclohydrolase IB: folE2.
3. 2,5-Diaminopyrimidine nucleoside triphosphate <=> 2,5-Diamino-6-(5'-triphosphoryl-3',4'-trihydroxy-2'-oxopentyl)-amino-4-oxopyrimidine (R05048, EC 3.5.4.16). Catalysed by GTP cyclohydrolase IB: folE2.
4. 2,5-Diamino-6-(5'-triphosphoryl-3',4'-trihydroxy-2'-oxopentyl)-amino-4-oxopyrimidine => 7,8-Dihydroneopterin 3'-triphosphate. 7,8-Dihydroneopterin 3'-triphosphate + H2O <=> 2,5-Diamino-6-(5'-triphosphoryl-3',4'-trihydroxy-2'-oxopentyl)-amino-4-oxopyrimidine (R04639, EC 3.5.4.16). Catalysed by GTP cyclohydrolase IB: folE2.
5. 7,8-Dihydroneopterin 3'-triphosphate => Dihydroneopterin phosphate. 7,8-Dihydroneopterin 3'-triphosphate + H2O <=> Dihydroneopterin phosphate + Diphosphate (R04638, EC 3.6.1.67). Catalysed by dihydroneopterin triphosphate diphosphatase: nudB (GCD22_03750).
6. Dihydroneopterin phosphate => 7,8-Dihydroneopterin. Reaction R04621. No gene is listed for this step.
* Alternative to steps 5-6: 7,8-Dihydroneopterin 3'-triphosphate => 7,8-Dihydroneopterin. 7,8-Dihydroneopterin 3'-triphosphate + 3 H2O <=> 7,8-Dihydroneopterin + 3 Orthophosphate (R04620, EC 3.1.3.1). Catalysed by alkaline phosphatase D: GCD22_03028.
7. 7,8-Dihydroneopterin => 6-(Hydroxymethyl)-7,8-dihydropterin. 7,8-Dihydroneopterin <=> Glycolaldehyde + 6-(Hydroxymethyl)-7,8-dihydropterin (R03504, EC 4.1.2.25). Catalysed by 7,8-dihydroneopterin aldolase/epimerase/oxygenase: folB (GCD22_03582).
8. 6-(Hydroxymethyl)-7,8-dihydropterin => 6-Hydroxymethyl-7,8-dihydropterin diphosphate. ATP + 6-(Hydroxymethyl)-7,8-dihydropterin <=> AMP + 6-Hydroxymethyl-7,8-dihydropterin diphosphate (R03503, EC 2.7.6.3). Catalysed by 2-amino-4-hydroxy-6-hydroxymethyldihydropteridine diphosphokinase: folK (GCD22_01160).
9. From the product of step 7: 6-(Hydroxymethyl)-7,8-dihydropterin => Dihydropteroate. 6-(Hydroxymethyl)-7,8-dihydropterin + 4-Aminobenzoate <=> Dihydropteroate + H2O (R03066, EC 2.5.1.15). Catalysed by dihydropteroate synthase: folP (GCD22_00564).
10. From the product of step 8: 6-Hydroxymethyl-7,8-dihydropterin diphosphate => Dihydropteroate. 6-Hydroxymethyl-7,8-dihydropterin diphosphate + 4-Aminobenzoate <=> Diphosphate + Dihydropteroate (R03067, EC 2.5.1.15). Catalysed by dihydropteroate synthase: folP.
11. Dihydropteroate => Dihydrofolate. ATP + Dihydropteroate + L-Glutamate <=> ADP + Orthophosphate + Dihydrofolate (R02237, EC 6.3.2.12, 6.3.2.17). Catalysed by dihydrofolate synthase / folylpolyglutamate synthase: folC (GCD22_02874).
12. Dihydrofolate <=> Tetrahydrofolate. Reaction R00936 or R00939. No gene is listed for this step.

[PreQ1 biosynthesis, GTP => 7-Aminomethyl-7-deazaguanine (module M00988, partly present)]
1. GTP => Formamidopyrimidine nucleoside triphosphate. Reaction R00428 (folE2), as in step 1 of module M00126.
2. Formamidopyrimidine nucleoside triphosphate => 2,5-Diaminopyrimidine nucleoside triphosphate. Reaction R05046 (folE2), as in step 2 of module M00126.
3. 2,5-Diaminopyrimidine nucleoside triphosphate => 2,5-Diamino-6-(5'-triphosphoryl-3',4'-trihydroxy-2'-oxopentyl)-amino-4-oxopyrimidine. Reaction R05048 (folE2), as in step 3 of module M00126.
4. 2,5-Diamino-6-(5'-triphosphoryl-3',4'-trihydroxy-2'-oxopentyl)-amino-4-oxopyrimidine => 7,8-Dihydroneopterin 3'-triphosphate. Reaction R04639 (folE2), as in step 4 of module M00126.
5. 7,8-Dihydroneopterin 3'-triphosphate => 6-Carboxy-5,6,7,8-tetrahydropterin. Reaction R09959. No gene is listed for this step.
6. 6-Carboxy-5,6,7,8-tetrahydropterin => 7-Carboxy-7-carbaguanine. 6-Carboxy-5,6,7,8-tetrahydropterin <=> 7-Carboxy-7-carbaguanine + Ammonia (R10002, EC 4.3.99.3). Catalysed by 7-carboxy-7-deazaguanine synthase: queE (GCD22_03737).
7. 7-Carboxy-7-carbaguanine => 7-Cyano-7-carbaguanine. 2 ATP + Ammonia + 7-Carboxy-7-carbaguanine <=> 2 AMP + 2 Diphosphate + 7-Cyano-7-carbaguanine (R09978, EC 6.3.4.20). Catalysed by 7-cyano-7-deazaguanine synthase: queC (GCD22_03738), GCD22_01175.
8. 7-Cyano-7-carbaguanine => 7-Aminomethyl-7-carbaguanine. 7-Aminomethyl-7-carbaguanine + 2 NADP+ <=> 7-Cyano-7-carbaguanine + 2 NADPH + 2 H+ (R07605, EC 1.7.1.13). Catalysed by 7-cyano-7-deazaguanine reductase: queF (GCD22_01348).

[Further reactions]
* GTP => 2,5-Diamino-6-(5-phospho-D-ribosylamino)pyrimidin-4(3H)-one. GTP + 4 H2O <=> Formate + 2,5-Diamino-6-(5-phospho-D-ribosylamino)pyrimidin-4(3H)-one + 2 Orthophosphate (R00425, EC 3.5.4.25). Catalysed by 3,4-dihydroxy 2-butanone 4-phosphate synthase / GTP cyclohydrolase II: ribB (GCD22_00386).
* 7,8-Dihydroneopterin => 7,8-Dihydroxanthopterin. 7,8-Dihydroneopterin + Oxygen <=> 7,8-Dihydroxanthopterin + Formate + Glycolaldehyde (R11037, EC 1.13.11.81). Catalysed by 7,8-dihydroneopterin aldolase/epimerase/oxygenase: folB.
* 7,8-Dihydroneopterin <=> 7,8-Dihydromonapterin (R11073, EC 5.1.99.8). Catalysed by 7,8-dihydroneopterin aldolase/epimerase/oxygenase: folB.
* Tetrahydrofolate <=> THF-L-glutamate. ATP + Tetrahydrofolate + L-Glutamate <=> ADP + Orthophosphate + THF-L-glutamate (R00942, EC 6.3.2.17). Catalysed by dihydrofolate synthase / folylpolyglutamate synthase: folC.
* 7,8-Dihydrobiopterin => Tetrahydrobiopterin. Tetrahydrobiopterin + NADP+ <=> 7,8-Dihydrobiopterin + NADPH + H+ (R11765, EC 1.5.1.33). Catalysed by pteridine reductase: GCD22_03579.
* Molybdoenzyme molybdenum cofactor => Guanylyl molybdenum cofactor. Molybdoenzyme molybdenum cofactor + GTP <=> Guanylyl molybdenum cofactor + Diphosphate (R11581, EC 2.7.7.77). Catalysed by molybdenum cofactor guanylyltransferase: mobA (GCD22_02884).
* Chorismate => 4-Amino-4-deoxychorismate. Chorismate + L-Glutamine <=> 4-Amino-4-deoxychorismate + L-Glutamate (R01716, EC 2.6.1.85). Catalysed by para-aminobenzoate synthetase component I: pabB (GCD22_02761).
* 4-Amino-4-deoxychorismate => 4-Aminobenzoate. 4-Amino-4-deoxychorismate <=> 4-Aminobenzoate + Pyruvate (R05553, EC 4.1.3.38). Catalysed by 4-amino-4-deoxychorismate lyase: pabC (GCD22_01065).
* Biopterin => Tetrahydrobiopterin. Tetrahydrobiopterin + 2 NADP+ <=> Biopterin + 2 NADPH + 2 H+ (R01812, EC 1.5.1.33). Catalysed by pteridine reductase: GCD22_03579.
* Biopterin => 7,8-Dihydrobiopterin. 7,8-Dihydrobiopterin + NADP+ <=> Biopterin + NADPH + H+ (R12644, EC 1.5.1.33). Catalysed by pteridine reductase: GCD22_03579.
* THF-polyglutamate <=> THF-polyglutamate. ATP + THF-polyglutamate(n) + L-Glutamate <=> ADP + Orthophosphate + THF-polyglutamate(n+1) (R04241, EC 6.3.2.17). Catalysed by dihydrofolate synthase / folylpolyglutamate synthase: folC.

[Compounds on the reference map, across all species]
GTP; Tetrahydrofolate; 5-Phospho-alpha-D-ribose 1-diphosphate; 4-Hydroxybenzoate; Chorismate; Glycolaldehyde; Dihydrobiopterin; Tetrahydrobiopterin; Dihydrofolate; Folate; 4-Aminobenzoate; Sepiapterin; Dihydropteroate; 5,6,7,8-Tetrahydromethanopterin; 6-(Hydroxymethyl)-7,8-dihydropterin; 2,5-Diamino-6-(5-phospho-D-ribosylamino)pyrimidin-4(3H)-one; Pyrimidodiazepine; 7,8-Dihydrobiopterin; THF-polyglutamate; 6-Pyruvoyltetrahydropterin; 6-Lactoyl-5,6,7,8-tetrahydropterin; 6-Hydroxymethyl-7,8-dihydropterin diphosphate; 7,8-Dihydroneopterin; 7,8-Dihydroneopterin 3'-triphosphate; Formamidopyrimidine nucleoside triphosphate; 2,5-Diaminopyrimidine nucleoside triphosphate; Molybdopterin; Dihydroneopterin phosphate; Neopterin; 7,8-Dihydromethanopterin; 2,5-Diamino-6-(5'-triphosphoryl-3',4'-trihydroxy-2'-oxopentyl)-amino-4-oxopyrimidine; Biopterin; THF-L-glutamate; 4-Amino-4-deoxychorismate; 4a-Hydroxytetrahydrobiopterin; 7-Cyano-7-carbaguanine; 7-Aminomethyl-7-carbaguanine; Molybdoenzyme molybdenum cofactor; Precursor Z; Tetrahydrosarcinapterin; Adenylated molybdopterin; Guanylyl molybdenum cofactor; 6-Carboxy-5,6,7,8-tetrahydropterin; 7-Carboxy-7-carbaguanine; L-threo-Tetrahydrobiopterin; 4-(beta-D-Ribofuranosyl)aniline 5'-phosphate; N-[(7,8-Dihydropterin-6-yl)methyl]-4-(beta-D-ribofuranosyl)aniline 5'-phosphate; 7,8-Dihydroneopterin 2'-phosphate; 7,8-Dihydroneopterin 2',3'-cyclic phosphate; 5,6,7,8-Tetrahydromonapterin; 7,8-Dihydromonapterin; 7,8-Dihydroxanthopterin; 7,8-Dihydromonapterin 3'-triphosphate; 4-(beta-D-Ribofuranosyl)phenol 5'-phosphate; (8S)-3',8-Cyclo-7,8-dihydroguanosine 5'-triphosphate; Cytidylyl molybdenum cofactor; Thio-molybdenum cofactor; 6-(1'-Hydroxy-2'-oxopropyl)-tetrahydropterin

[Modules complete in this genome]
* Molybdenum cofactor biosynthesis, GTP => molybdenum cofactor (M00880)

[Related pathways]
* Purine metabolism; Phenylalanine, tyrosine and tryptophan biosynthesis; One carbon pool by folate; Methane metabolism
